Organism: Rattus norvegicus (translated from human by orthology)

Regulation collected from pathway and interaction resources:
Cebpb (CCAAT/enhancer-binding protein beta) activates [this gene product] [SPIKE; PMID 12167624]
Npr1 (Atrial natriuretic peptide receptor 1) activates [this gene product] [SIGNOR; PMID 23363605]
Cebpb (CCAAT/enhancer-binding protein beta) induces transcription of [this gene product] [ExTRI, NTNU.Curated; PMID 15661831, 16095699, 1717823, 7517869, 8340393, 8441418, 8754826, 9428795, 9553145, 9726249]
Nr3c1 induces transcription of [this gene product] [ExTRI, NTNU.Curated; PMID 16095699, 3804995, 8441418, 9428795, 9872941]
A0A0G2JSI8 induces transcription of [this gene product] [DoRothEA-reviews, ExTRI, DoRothEA confidence A; PMID 8950032, 24931201]
Cebpd (CCAAT/enhancer-binding protein delta) induces transcription of [this gene product] [ExTRI, NTNU.Curated; PMID 7517869, 9726249]
Ppara (Peroxisome proliferator-activated receptor alpha) represses transcription of [this gene product] [ExTRI, GEREDB, NTNU.Curated; PMID 15661831]
Rara induces transcription of [this gene product] [ExTRI, NTNU.Curated; PMID 15157739]
Rxra induces transcription of [this gene product] [ExTRI, NTNU.Curated; PMID 15157739]
Binding partners, no direction known: Serpine1 [HINT, HPRD, Lit-BM-17, SPIKE; PMID 11418606, 16272158, 16713569]

Target: Orm1
Identifier: A0A0H2UHF8